One subsystem of EMBL GEMs Bacillus solimangrovi GH2 4, a genome-scale metabolic model of Bacillus solimangrovi GH2 4: 7 reactions and 13 genes.
The model file names no subsystems; reactions are grouped by the subsystem or pathway that their identifiers have in BiGG, VMH, KEGG or MetaCyc, so a group may be only a fragment of its pathway.

reaction | equation | compartment | EC | gene rule | PMID
Alanine racemase | L-Alanine ⇌ D-Alanine | cytosol | 5.1.1.1 | WP_069715684.1 or WP_069718224.1 | -
L-alanine transaminase | 2-Oxoglutarate + L-Alanine ⇌ L-Glutamate + Pyruvate | cytosol | 2.6.1.2 | WP_069715632.1 or WP_069715997.1 | -
Aspartate transaminase | 2-Oxoglutarate + L-Aspartate ⇌ L-Glutamate + Oxaloacetate | cytosol | 2.6.1.1 | WP_069715632.1 or WP_069715968.1 or WP_069716320.1 or WP_069716473.1 or WP_069717276.1 | -
L-asparaginase | L-Asparagine + H2O → L-Aspartate + Ammonium | cytosol | 3.5.1.38 | WP_083249099.1 | -
Asparagine synthase (glutamine-hydrolysing) | L-Aspartate + ATP + L-Glutamine + H2O → AMP + L-Asparagine + L-Glutamate + H+ + Diphosphate | cytosol | 6.3.5.4 | WP_069717718.1 or WP_069718401.1 | -
L-aspartate oxidase | L-Aspartate + H2O + O2 → Hydrogen peroxide + Ammonium + Oxaloacetate | cytosol | 1.4.3.2 | WP_069715519.1 | -
L-aspartase | L-Aspartate → Fumarate + Ammonium | cytosol | 4.3.1.1 | WP_069718574.1 | -

Subsystem: Alanine and Aspartate Metabolism